Starch and sucrose metabolism - Mycoplasma ovis
KEGG pathway mov00500
Organism: Mycoplasma ovis (Prokaryotes > Bacteria > Mycoplasmatota > Mycoplasma)
The steps and any description are KEGG's general ones. This genome's genes are matched to them by orthology.
Only part of this genome's gene assignments is listed here.
Class: Metabolism > Carbohydrate metabolism

Reactions:
- D-Glucose 6-phosphate <=> D-Fructose 6-phosphate (R00771, EC 5.3.1.9). Catalysed by glucose-6-phosphate isomerase: OVS_00070.
- alpha,alpha-Trehalose => alpha,alpha'-Trehalose 6-phosphate. alpha,alpha-Trehalose + Protein N(pi)-phospho-L-histidine <=> alpha,alpha'-Trehalose 6-phosphate + Protein histidine (R02780, EC 2.7.1.201). Catalysed by sugar PTS system EIIA component: OVS_00060.
- Maltose => Maltose 6'-phosphate. Protein N(pi)-phospho-L-histidine + Maltose <=> Protein histidine + Maltose 6'-phosphate (R04111, EC 2.7.1.208). Catalysed by sugar PTS system EIIA component: OVS_00060.
